Thiamine diphosphate biosynthesis in Halanaerobium salsuginis

Class: Cofactor biosynthesis. Proteins placed by automatic annotation (unreviewed entries).

Sub-pathway: thiamine phosphate from 4-amino-2-methyl-5-diphosphomethylpyrimidine and 4-methyl-5-(2-phosphoethyl)-thiazole
Step 1 of 1: thiamine phosphate synthase (EC 2.5.1.3); hydroxyethylthiazole kinase (EC 2.7.1.50). Genes: thiM (SAMN02983006_02143, A0A1I4KW04)
  2-(2-carboxy-4-methylthiazol-5-yl)ethyl phosphate + 4-amino-2-methyl-5-(diphosphooxymethyl)pyrimidine + 2 H(+) = thiamine phosphate + CO2 + diphosphate [RHEA:47848]
  2-[(2R,5Z)-2-carboxy-4-methylthiazol-5(2H)-ylidene]ethyl phosphate + 4-amino-2-methyl-5-(diphosphooxymethyl)pyrimidine + 2 H(+) = thiamine phosphate + CO2 + diphosphate [RHEA:47844]
  4-methyl-5-(2-phosphooxyethyl)-thiazole + 4-amino-2-methyl-5-(diphosphooxymethyl)pyrimidine + H(+) = thiamine phosphate + diphosphate [RHEA:22328]
  5-(2-hydroxyethyl)-4-methylthiazole + ATP = 4-methyl-5-(2-phosphooxyethyl)-thiazole + ADP + H(+) [RHEA:24212]

Not placed at a step:
Member: tRNA uracil 4-sulfurtransferase (EC 2.8.1.4). Genes: thiI (SAMN02983006_01336, A0A1I4I9K2)
  [ThiI sulfur-carrier protein]-S-sulfanyl-L-cysteine + a uridine in tRNA + 2 reduced [2Fe-2S]-[ferredoxin] + ATP + H(+) = [ThiI sulfur-carrier protein]-L-cysteine + a 4-thiouridine in tRNA + 2 oxidized [2Fe-2S]-[ferredoxin] + AMP + diphosphate [RHEA:24176]
  [ThiS sulfur-carrier protein]-C-terminal Gly-Gly-AMP + S-sulfanyl-L-cysteinyl-[cysteine desulfurase] + AH2 = [ThiS sulfur-carrier protein]-C-terminal-Gly-aminoethanethioate + L-cysteinyl-[cysteine desulfurase] + A + AMP + 2 H(+) [RHEA:43340]
Member: phosphomethylpyrimidine synthase (EC 4.1.99.17). Genes: thiC (SAMN02983006_02140, A0A1I4KWT1)
  5-amino-1-(5-phospho-beta-D-ribosyl)imidazole + S-adenosyl-L-methionine = 4-amino-2-methyl-5-(phosphooxymethyl)pyrimidine + CO + 5'-deoxyadenosine + formate + L-methionine + 3 H(+) [RHEA:24840]
